L-methionine biosynthesis via de novo pathway in Candidatus Micropelagius thuwalensis

Class: Amino-acid biosynthesis. Proteins placed by automatic annotation (unreviewed entries).

Sub-pathway: L-homocysteine from O-succinyl-L-homoserine
Step 1 of 1. Genes: metZ (RS24_01874, U2XVL4)
  O-succinyl-L-homoserine + hydrogen sulfide = L-homocysteine + succinate [RHEA:27826]

Sub-pathway: L-homoserine from L-aspartate
Step 1 of 3: aspartate kinase (EC 2.7.2.4). Genes: RS24_01984 (U2WQW7)
  L-aspartate + ATP = 4-phospho-L-aspartate + ADP [RHEA:23776]
Step 2 of 3: aspartate-semialdehyde dehydrogenase (EC 1.2.1.11). Genes: asd (RS24_01456, U2WSC7)
  L-aspartate 4-semialdehyde + phosphate + NADP(+) = 4-phospho-L-aspartate + NADPH + H(+) [RHEA:24284]

Sub-pathway: L-methionine from L-homocysteine (MetH route)
Step 1 of 1: methionine synthase (EC 2.1.1.13). Genes: RS24_00595 (U2WVQ6)
  (6S)-5-methyl-5,6,7,8-tetrahydrofolate + L-homocysteine = (6S)-5,6,7,8-tetrahydrofolate + L-methionine [RHEA:11172]

Sub-pathway: O-acetyl-L-homoserine from L-homoserine
Step 1 of 1: homoserine O-acetyltransferase (EC 2.3.1.31). Genes: metXA (RS24_02057, U2XTJ8)
  L-homoserine + acetyl-CoA = O-acetyl-L-homoserine + CoA [RHEA:13701]

Not placed at a step:
Other members. Genes: RS24_00480 (U2XX90)
